Oleoresin sesquiterpene volatiles biosynthesis

Organism: Humulus lupulus
Source: Plant Reactome R-HLH-1119328; GO: sesquiterpene biosynthetic process (GO:0051762)

Inferred computationally, by protein orthology, from the curated rice pathway; names of forms and residue numbers follow that pathway's proteins.

Parent pathway: Secondary metabolism

Steps:

Reaction 1: trans->(E)-beta-caryophyllene+diphosphate
Reaction: FAPP => PPi + (E)-beta-caryophyllene
Compartment: plastid stroma
Enzyme or catalyst: HUMLU_hap_001114F_001.g1.t1, carbon-oxygen lyase activity, acting on phosphates (EC 4.2.3)
Where:
  FAPP = 2-trans,6-trans-farnesyl diphosphate(3-)
  (E)-beta-caryophyllene = (-)-beta-caryophyllene

Genes (1): HUMLU_hap_001114F_001.g1.t1